Organism: Utricularia gibba
Source: MapMan bin assignment (PLAZA 5.0)

Peptide chain release factor (2):
unitig_0.g1184, unitig_22.g5838

Peptide chain release factor (2):
unitig_52.g17236, unitig_52.g17413

Ribosome recycling factor (2):
unitig_899.g15521, unitig_62.g23473

MapMan bin: Protein biosynthesis > organelle machinery > translation termination
Identifier: 17.7.5
Parent bin: Protein biosynthesis > organelle machinery
Child terms with annotated genes: Protein biosynthesis > organelle machinery > translation termination > peptide chain release factor (PrfA) (2); Protein biosynthesis > organelle machinery > translation termination > peptide chain release factor (PrfB) (2); Protein biosynthesis > organelle machinery > translation termination > ribosome recycling factor (RRF) (2)
